Organism: Camptotheca acuminata
Source: CacuminataCyc enzyme list, placed on PMN pathways by enzyme name (computationally predicted pathway/genome database)

Reaction steps:
1. S-adenosyl-L-methionine + H+ => S-adenosyl 3-(methylsulfanyl)propylamine + CO2 (EC 4.1.1.50)
   enzyme: S-adenosylmethionine decarboxylase, encoded by CACGENE12221, CACGENE16872, CACGENE17608, CACGENE21927, CACGENE02806, CACGENE24602, CACGENE05810, CACGENE25268
2. putrescine + S-adenosyl 3-(methylsulfanyl)propylamine => H+ + spermidine + S-methyl-5'-thioadenosine (EC 2.5.1.16)
   enzyme: spermidine synthase, encoded by CACGENE14538, CACGENE18684, CACGENE21439, CACGENE07154

Genes (12): CACGENE12221, CACGENE16872, CACGENE17608, CACGENE21927, CACGENE02806, CACGENE24602, CACGENE05810, CACGENE25268, CACGENE14538, CACGENE18684, CACGENE21439, CACGENE07154

This is the pathway spermidine biosynthesis I

Identifier: BSUBPOLYAMSYN-PWY
Synonyms: arginine degradation to spermidine; spermidine biosynthesis
Pathway class: Spermidine Biosynthesis
Part of: L-methionine salvage cycle I (bacteria and plants); superpathway of polyamine biosynthesis II; superpathway of polyamine biosynthesis
Linked pathways: putrescine -> putrescine biosynthesis I -> putrescine biosynthesis III; S-adenosyl-L-methionine -> S-adenosyl-L-methionine biosynthesis
Evidence in the reference record: experimental

Summary (from the reference record of this pathway):
General Information: The polyamines (the most common of which are putrescine, spermidine and spermine) are a group of positively charged organic polycations that are involved in many biological processes, including binding to nucleic acids, stabilizing membranes, and stimulating several enzymes. In plants, polyamines have been involved in senescence and morphogenesis [PMID 11537482]. Their specific molecular functions in vivo are however not yet fully understood. putrescine and spermidine are found in all life forms, and spermine is found mostly in eukaryotes. spermidine is formed by the addition of a propylamine moiety to putrescine, catalyzed by an aminopropyltransferase termed spermidine synthase. The propylamine group is transferred from S-adenosyl 3-(methylthio)propylamine, which is produced by the action of the pyruvoyl-containing enzyme adenosylmethionine decarboxylase. The other product of the aminopropyltransferase reaction is S-methyl-5'-thioadenosine (MTA), which is recycled back to L-methionine.
